NAD(+) biosynthesis in Acinetobacter dispersus

Class: Cofactor biosynthesis. Proteins placed by automatic annotation (unreviewed entries).

Sub-pathway: NAD(+) from deamido-NAD(+) (L-Gln route)
Step 1 of 1: NAD(+) synthase (glutamine-hydrolyzing) (EC 6.3.5.1). Genes: nadE (F904_03061, N9LA18)
  deamido-NAD(+) + L-glutamine + ATP + H2O = L-glutamate + AMP + diphosphate + NAD(+) + H(+) [RHEA:24384]

Sub-pathway: iminoaspartate from L-aspartate (dehydrogenase route)
Step 1 of 1: aspartate dehydrogenase (EC 1.4.1.21). Genes: nadX (F904_01584, N9L5T3)
  L-aspartate + NAD(+) + H2O = oxaloacetate + NH4(+) + NADH + H(+) [RHEA:11788]
  L-aspartate + NADP(+) + H2O = oxaloacetate + NH4(+) + NADPH + H(+) [RHEA:11784]

Sub-pathway: iminoaspartate from L-aspartate (oxidase route)
Step 1 of 1: L-aspartate oxidase (EC 1.4.3.16). Genes: F904_02610 (N9L8S1)
  L-aspartate + O2 = iminosuccinate + H2O2 [RHEA:25876]

Sub-pathway: nicotinate D-ribonucleotide from nicotinate
Step 1 of 1: nicotinate phosphoribosyltransferase (EC 6.3.4.21). Genes: pncB (F904_01137, N9MU30)
  5-phospho-alpha-D-ribose 1-diphosphate + nicotinate + ATP + H2O = nicotinate beta-D-ribonucleotide + ADP + phosphate + diphosphate [RHEA:36163]

Sub-pathway: quinolinate from iminoaspartate
Step 1 of 1: quinolinate synthase (EC 2.5.1.72). Genes: nadA (F904_03224, N9LAF6)
  iminosuccinate + dihydroxyacetone phosphate = quinolinate + phosphate + 2 H2O + H(+) [RHEA:25888]

Sub-pathway: nicotinate D-ribonucleotide from quinolinate
Step 1 of 1: nicotinate-nucleotide diphosphorylase (carboxylating) (EC 2.4.2.19). Genes: F904_01296 (N9MLY7)
  nicotinate beta-D-ribonucleotide + CO2 + diphosphate = quinolinate + 5-phospho-alpha-D-ribose 1-diphosphate + 2 H(+) [RHEA:12733]
